Betaine biosynthesis via choline pathway in Azohydromonas caseinilytica

Class: Amine and polyamine biosynthesis. Proteins placed by automatic annotation (unreviewed entries).

Sub-pathway: betaine aldehyde from choline (cytochrome c reductase route)
Step 1 of 1: choline dehydrogenase (EC 1.1.99.1). Genes: betA (HHL10_29355, A0A848FIL4)
  choline + A = betaine aldehyde + AH2 [RHEA:17433]
